MapMan bin: Photosynthesis > photophosphorylation > ATP synthase complex > assembly > assembly factor (BFA3)
Species: Zoysia japonica ssp. nagirizaki
Database: MapMan bin assignment (PLAZA 5.0)
Identifier: 1.1.9.3.3
Parent bin: Photosynthesis > photophosphorylation > ATP synthase complex > assembly

Genes assigned to this bin (1):
- Zjn_sc00050.1.g01240.1.sm.mk
